Flp/Tad pili in Vitreoscilla filiformis ATCC 15551

Genome GCF_002222655.1 (Betaproteobacteria); 1 of 12 orthologous groups present.

- TadD, Flp/Tad pilus assembly pilotin TadD, contains TPR repeats (COG5010): VITFI_RS13315 (WP_089417374.1, 618 aa)
Not found in this genome: CpaA (COG4960), CpaB (COG3745), CpaC (COG4964), CpaE (COG4963), CpaF (COG4962), Flp (COG3847), RcpB (COG6008), TadB (COG4965), TadC (COG2064), TadE (COG4961), TadF (COG6007)
